Organism: Roseomonas mucosa. Proteins placed by automatic annotation (unreviewed entries).

Sub-pathway: 3,4-dihydroxybenzoate from 3-dehydroquinate
Step 2 of 2: 3-dehydroshikimate dehydratase (EC 4.2.1.118). Genes: APZ41_007035 (A0A1S8D9C7)
  3-dehydroshikimate = 3,4-dihydroxybenzoate + H2O [RHEA:24848]

Pathway: 3,4-dihydroxybenzoate biosynthesis (aromatic compound metabolism) in Roseomonas mucosa.
